Amino acids and related molecules in Agrococcus casei LMG 22410
Subsystem of EMBL GEMs Agrococcus casei LMG 22410, a genome-scale metabolic model of Agrococcus casei LMG 22410. It holds 7 reactions and 5 genes.
The model file names no subsystems; reactions are grouped by the subsystem or pathway that their identifiers have in BiGG, VMH, KEGG or MetaCyc, so a group may be only a fragment of its pathway.

- N2-Acetyl-L-ornithine + H2O → Acetate + L Ornithine in the cytosol. Acetylornithine deacetylase (EC 3.5.1.14, 3.5.1.16), encoded by WP_086990004.1.
- Carbamoyl phosphate + L Ornithine ⇌ L-Citrulline + H+ + Phosphate in the cytosol. Ornithine carbamoyltransferase (EC 2.1.3.3), no gene assigned.
- (R)-2,3-Dihydroxy-3-methylpentanoate → H2O + R 2 Oxo 3 methylpentanoate in the cytosol. Dihydroxy acid dehydratase  2 3 dihydroxy 3 methylpentanoate, no gene assigned.
- H2O + L-Isoleucine + NAD+ ⇌ H+ + NADH + Ammonium + R 2 Oxo 3 methylpentanoate in the cytosol. Isoleucine dehydrogenase (EC 1.4.1.20, 1.4.1.9), encoded by CZ674_RS01640.
- H2O + 4-Imidazolone-5-propanoate → N-Formimidoyl-L-glutamate in the cytosol. Imidazolonepropionase (EC 3.5.2, 3.5.2.7), encoded by hutI.
- H2O + N-Formimidoyl-L-glutamate → L-Glutamate + Formamide in the cytosol. Formimidoylglutamase (EC 3.5.3.8), encoded by WP_086991292.1.
- L-Cysteine + H2O → H+ + Hydrogen sulfide + Ammonium + Pyruvate in the cytosol. Tryptophanase  L cysteine (EC 4.4.1.1, 4.4.1.28, 4.4.1.8), encoded by CZ674_RS10260.